Organism: Rarobacter faecitabidus. Proteins placed by automatic annotation (unreviewed entries).

Sub-pathway: (S)-dihydroorotate from bicarbonate
Step 1 of 3: carbamoyl-phosphate synthase (glutamine-hydrolyzing) (EC 6.3.5.5); glutaminase (EC 3.5.1.2). Genes: carA (FB461_0942, A0A542ZVW0)
  hydrogencarbonate + L-glutamine + 2 ATP + H2O = carbamoyl phosphate + L-glutamate + 2 ADP + phosphate + 2 H(+) [RHEA:18633]
  L-glutamine + H2O = L-glutamate + NH4(+) [RHEA:15889]
Step 1 of 3: carbamoyl-phosphate synthase (glutamine-hydrolyzing) (EC 6.3.5.5); carbamoyl-phosphate synthase (ammonia) (EC 6.3.4.16). Genes: carB (FB461_0941, A0A542ZVP9)
  hydrogencarbonate + L-glutamine + 2 ATP + H2O = carbamoyl phosphate + L-glutamate + 2 ADP + phosphate + 2 H(+) [RHEA:18633]
  hydrogencarbonate + NH4(+) + 2 ATP = carbamoyl phosphate + 2 ADP + phosphate + 2 H(+) [RHEA:18029]
Step 2 of 3: aspartate carbamoyltransferase (EC 2.1.3.2). Genes: pyrB (FB461_0945, A0A542ZVV5)
  carbamoyl phosphate + L-aspartate = N-carbamoyl-L-aspartate + phosphate + H(+) [RHEA:20013]
Step 3 of 3: dihydroorotase (EC 3.5.2.3). Genes: pyrC (FB461_0944, A0A542ZVT5)
  (S)-dihydroorotate + H2O = N-carbamoyl-L-aspartate + H(+) [RHEA:24296]

Sub-pathway: orotate from (S)-dihydroorotate (quinone route)
Step 1 of 1: dihydroorotate dehydrogenase (quinone) (EC 1.3.5.2). Genes: FB461_0783 (A0A542ZV96)
  (S)-dihydroorotate + a quinone = orotate + a quinol [RHEA:30187]

Sub-pathway: UMP from orotate
Step 1 of 2: orotate phosphoribosyltransferase (EC 2.4.2.10). Genes: pyrE (FB461_2062, A0A542ZE74)
  orotidine 5'-phosphate + diphosphate = orotate + 5-phospho-alpha-D-ribose 1-diphosphate [RHEA:10380]
Step 2 of 2: orotidine-5'-phosphate decarboxylase (EC 4.1.1.23). Genes: pyrF (FB461_0940, A0A542ZVP4)
  orotidine 5'-phosphate + H(+) = UMP + CO2 [RHEA:11596]

Pathway: UMP biosynthesis via de novo pathway (pyrimidine metabolism) in Rarobacter faecitabidus.
